Enterococcus faecium A3895

Carbohydrate-active enzymes of this genome, by CAZy family (locus or protein name [GenBank protein]).
Taxonomy ID: 1352
Lineage: cellular organisms; Bacteria; Bacillati; Bacillota; Bacilli; Lactobacillales; Enterococcaceae; Enterococcus
Glycoside Hydrolases (GH) in 56 proteins; GlycosylTransferases (GT) in 27 proteins; Polysaccharide Lyases (PL) in 1 proteins; Carbohydrate Esterases (CE) in 4 proteins; Auxiliary Activitys (AA) in 1 proteins; Carbohydrate-Binding Modules (CBM) in 8 proteins

GH1
  H4J14_13725 (LacG) [QMV94872.1]
  H4J14_05175 [QMV94343.1]
  H4J14_01600 [QMV93696.1]
  H4J14_00155 (LacG) [QMV93422.1]
  H4J14_03035 [QMV93957.1]
  H4J14_01375 [QMV93655.1]
  H4J14_02635 [QMV93891.1]
  H4J14_02980 [QMV93947.1]
  H4J14_01615 (AscB) [QMV93699.1]
  H4J14_10740 [QMV92930.1]
  H4J14_09330 (AscB) [QMV92663.1]
GH2
  H4J14_07550 (UidA) [QMV92333.1]
  H4J14_07995 [QMV92417.1]
GH3
  H4J14_03025 [QMV93955.1]
  H4J14_07555 [QMV92334.1]
GH4
  H4J14_09335 [QMV92664.1]
GH13
  H4J14_01985 (TreC) [QMV93769.1]
  H4J14_13175 [QMV93357.1]
  H4J14_06900 [QMV92211.1]
  H4J14_01595 [QMV93695.1]
GH23
  H4J14_05280 [QMV94363.1]
  H4J14_12780 [QMV93289.1]
GH28
  H4J14_11725 [QMV93113.1]
  H4J14_11695 [QMV93108.1]
GH32
  H4J14_14375 [QMV94803.1]
  H4J14_13835 [QMV94891.1]
GH36
  H4J14_08000 [QMV92418.1]
GH38
  H4J14_11825 [QMV93133.1]
GH43
  H4J14_11025 [QMV92985.1]
GH43+CBM91
  H4J14_11705 [QMV93110.1]
GH51
  H4J14_11030 [QMV94714.1]
  H4J14_11055 [QMV92990.1]
GH53+CBM61
  H4J14_00170 [QMV93425.1]
GH65
  H4J14_13140 [QMV93350.1]
  H4J14_01795 [QMV93733.1]
GH73
  H4J14_13540 [QMV94840.1]
  H4J14_05845 [QMV94470.1]
  H4J14_12560 [QMV93248.1]
  H4J14_07625 [QMV92346.1]
  H4J14_01945 [QMV93761.1]
  H4J14_12820 [QMV93294.1]
GH73+CBM50+CBM50+CBM50+CBM50+CBM50+CBM50
  H4J14_11980 [QMV93162.1]
GH78
  H4J14_06775 [QMV94643.1]
GH85
  H4J14_00935 (fragment) [QMV93573.1]
GH88
  H4J14_10160 [QMV92821.1]
  H4J14_10170 [QMV92823.1]
GH92
  H4J14_11840 [QMV93136.1]
GH105
  H4J14_00990 [QMV93584.1]
  H4J14_11730 [QMV93114.1]
GH125
  H4J14_11830 [QMV93134.1]
GH154
  H4J14_10165 [QMV92822.1]
GH170
  H4J14_003135 [QMV93976.1]
  H4J14_006360 [QMV94565.1]
GH172
  H4J14_002880 [QMV93930.1]
  H4J14_003380 [QMV94024.1]
GT1
  H4J14_04965 [QMV94301.1]
GT2
  H4J14_04365 [QMV94681.1]
  H4J14_04390 [QMV94683.1]
  H4J14_01700 [QMV93714.1]
  H4J14_01170 [QMV93619.1]
  H4J14_02510 [QMV93866.1]
  H4J14_04385 [QMV94210.1]
  H4J14_04300 [QMV94195.1]
  H4J14_04290 [QMV94193.1]
GT2+GT2
  H4J14_04350 [QMV94205.1]
GT4
  H4J14_04400 [QMV94684.1]
  H4J14_09180 [QMV92637.1]
  H4J14_09160 [QMV92633.1]
  H4J14_04590 [QMV94248.1]
  H4J14_04595 [QMV94249.1]
  H4J14_09185 [QMV92638.1]
GT8
  H4J14_07280 [QMV92284.1]
  H4J14_07275 [QMV92283.1]
GT28
  H4J14_03815 (MurG) [QMV94106.1]
GT51
  H4J14_06495 [QMV94590.1]
  H4J14_11810 [QMV93130.1]
  H4J14_09385 [QMV92672.1]
GT119
  H4J14_006045 [QMV94510.1]
  H4J14_007140 [QMV92257.1]
  H4J14_002535 [QMV93871.1]
  H4J14_014985 [QMV95009.1]
GTnc
  H4J14_04295 [QMV94194.1]
PL9
  H4J14_02435 [QMV93851.1]
CE4
  H4J14_09735 [QMV92738.1]
CE8
  H4J14_11715 (fragment) [QMV93112.1]
CE9
  H4J14_05775 (NagA) [QMV94456.1]
CE12
  H4J14_11780 [QMV93124.1]
AA10
  H4J14_04515 [QMV94233.1]
CBM34+GH13
  H4J14_07045 [QMV92240.1]
CBM50
  H4J14_06180 [QMV94532.1]
  H4J14_05385 [QMV94383.1]
  H4J14_05715 [QMV94448.1]
  H4J14_02225 [QMV93812.1]